Organism: Phormidium yuhuli AB48, genome GCF_023983615.1 (Cyanobacteriota); 9 of 10 orthologous groups of one pathway present.

- PyrB, Asparta (COG0540; Hte carbamoyltransferase, catalytic subunit): NEA10_RS11155 (WP_252665337.1, 330 aa)
- AllB, Dihydroorotase (COG0044; EC 3.5.2.3): NEA10_RS07690 (WP_252664742.1, 440 aa), NEA10_RS11090 (WP_252659914.1, 440 aa)
  (S)-dihydroorotate + H2O = N-carbamoyl-L-aspartate + H(+)
- PyrD, Dihydroorotate dehydrogenase (COG0167; EC 1.3.5.2): NEA10_RS02705 (WP_252663679.1, 338 aa), NEA10_RS09440 (WP_252665089.1, 380 aa)
  (S)-dihydroorotate + a quinone = orotate + a quinol
- PyrE, Orotate phosphoribosyltransferase (COG0461; EC 2.4.2.10): NEA10_RS15620 (WP_252662222.1, 483 aa), NEA10_RS17955 (WP_252662707.1, 200 aa)
  orotidine 5'-phosphate + diphosphate = orotate + 5-phospho-alpha-D-ribose 1-diphosphate
- PyrF, Orotidine-5'-phosphate decarboxylase (COG0284; EC 4.1.1.23): NEA10_RS11220 (WP_252659977.1, 235 aa), NEA10_RS15620 (WP_252662222.1, 483 aa)
  orotidine 5'-phosphate + H(+) = UMP + CO2
- Adk, Adenylate kinase (COG0563; EC 2.7.4.3): NEA10_RS03880 (WP_252663902.1, 183 aa), NEA10_RS04720 (WP_252664110.1, 161 aa), NEA10_RS09390 (WP_252665080.1, 186 aa)
  AMP + ATP = 2 ADP
- PyrH, Uridylate kinase (COG0528; EC 2.7.4.22): NEA10_RS17250 (WP_252662585.1, 242 aa)
  UMP + ATP = UDP + ADP
- Ndk, Nucleoside diphosphate kinase (COG0105; EC 2.7.4.6): NEA10_RS03440 (WP_252663824.1, 149 aa)
  (1) a ribonucleoside 5'-diphosphate + ATP = a ribonucleoside 5'-triphosphate + ADP. (2) a 2'-deoxyribonucleoside 5'-diphosphate + ATP = a 2'-deoxyribonucleoside 5'-triphosphate + ADP
- PyrG, CTP synthase (UTP-ammonia lyase) (COG0504; EC 6.3.4.2): NEA10_RS17170 (WP_252665394.1, 556 aa)
  UTP + L-glutamine + ATP + H2O = CTP + L-glutamate + ADP + phosphate + 2 H(+)
Not found in this genome: PyrC (COG0418)

Pathway or system: Pyrimidine biosynthesis.
